One subsystem of EMBL GEMs Granulicella pectinivorans DSM 21001, a genome-scale metabolic model of Granulicella pectinivorans DSM 21001: 13 reactions and 17 genes.
The model file names no subsystems; reactions are grouped by the subsystem or pathway that their identifiers have in BiGG, VMH, KEGG or MetaCyc, so a group may be only a fragment of its pathway.

- L-Aspartate + ATP <=> 4-Phospho-L-aspartate + ADP in the cytosol. Aspartate kinase (EC 2.7.2.4), encoded by WP_089843396.1.
- L-Aspartate 4-semialdehyde + NADP+ + Phosphate <=> 4-Phospho-L-aspartate + H+ + NADPH in the cytosol. Aspartate-semialdehyde dehydrogenase (EC 1.2.1.11), encoded by WP_089840701.1.
- L-Allo-threonine + NADP+ <=> L-2-Amino-3-oxobutanoate + H+ + NADPH in the cytosol. L-allo-threonine dehydrogenase (EC 1.1.1.381), encoded by WP_089839572.1 or WP_089843554.1.
- L-Homoserine + NADP+ <=> L-Aspartate 4-semialdehyde + H+ + NADPH in the cytosol. Homoserine dehydrogenase (NADPH) (EC 1.1.1.3), encoded by WP_089843121.1.
- L-Aspartate 4-semialdehyde + Pyruvate => 2,3-Dihydrodipicolinate + H+ + 2 H2O in the cytosol. Dihydrodipicolinate synthase, encoded by WP_089835830.1 or WP_089843409.1.
- 2,3-Dihydrodipicolinate + H+ + NADPH => NADP+ + 2,3,4,5-Tetrahydrodipicolinate in the cytosol. Dihydrodipicolinate reductase (NADPH) (EC 1.3.1.26), encoded by WP_089843398.1.
- H2O + Succinyl-CoA + 2,3,4,5-Tetrahydrodipicolinate => CoA + N-Succinyl-2-L-amino-6-oxoheptanedioate in the cytosol. Tetrahydrodipicolinate succinylase (EC 2.3.1.117), encoded by WP_089837856.1 or WP_089843412.1.
- 2-Oxoglutarate + N-Succinyl-LL-2,6-diaminoheptanedioate <=> L-Glutamate + N-Succinyl-2-L-amino-6-oxoheptanedioate in the cytosol. Succinyldiaminopimelate transaminase (EC 2.6.1.17), encoded by WP_089841524.1.
- ATP + L-Homoserine => ADP + H+ + O-Phospho-L-homoserine in the cytosol. Homoserine kinase (EC 2.7.1.39), encoded by WP_089841020.1.
- H2O + O-Phospho-L-homoserine => Phosphate + L-Threonine in the cytosol. Threonine synthase (EC 4.2.3.1), encoded by WP_089841023.1.
- H2O + N-Succinyl-LL-2,6-diaminoheptanedioate => LL-2,6-Diaminoheptanedioate + Succinate in the cytosol. Succinyl-diaminopimelate desuccinylase (EC 3.5.1.18), encoded by WP_089841944.1 or WP_089843706.1.
- LL-2,6-Diaminoheptanedioate <=> Meso-2,6-Diaminoheptanedioate in the cytosol. Diaminopimelate epimerase (EC 5.1.1.7), encoded by WP_089844058.1.
- Meso-2,6-Diaminoheptanedioate + H+ => CO2 + L-Lysine in the cytosol. Diaminopimelate decarboxylase (EC 4.1.1.20), encoded by WP_089841187.1.

Genes: WP_089840701.1, WP_089843396.1, WP_089839572.1, WP_089843554.1, WP_089841187.1, WP_089844058.1, WP_089843398.1, WP_089835830.1, WP_089843409.1, WP_089843121.1, WP_089841020.1, WP_089841944.1, WP_089843706.1, WP_089841524.1, WP_089837856.1, WP_089843412.1, WP_089841023.1

Subsystem: Threonine and Lysine Metabolism